L-homocysteine biosynthesis in Amycolatopsis camponoti

Class: Amino-acid biosynthesis. Proteins placed by automatic annotation (unreviewed entries).

Sub-pathway: L-homocysteine from S-adenosyl-L-homocysteine
Step 1 of 1: adenosylhomocysteinase (EC 3.13.2.1). Genes: ahcY (AA23TX_00658, A0A6I8LHX2), ahcY (AA23TX_09755, A0A6I8M326)
  S-adenosyl-L-homocysteine + H2O = L-homocysteine + adenosine [RHEA:21708]
